MapMan bin: 14 > 5 > 4 > 5 > 1 > 1
Species: Solanum tuberosum
Database: MapMan bin assignment (Mercator4 v7, UniTato)
Identifier: 14.5.4.5.1.1
Parent bin: RNA biosynthesis > DNA-binding transcriptional regulation > other all-alpha-helix DNA-binding domain > BBX family > class-I transcription factor activity

Genes assigned to this bin (5):
Soltu.DM.07G001900, Soltu.DM.02G030280, Soltu.DM.08G002010, Soltu.DM.12G003910, Soltu.DM.02G030260
